Protein translocation > endoplasmic reticulum > co-translational insertion system > SRP (signal recognition particle) complex > component SRP9
Prasinoderma coloniale, MapMan bin assignment (PLAZA 5.0)

Identifier: 23.3.1.1.3
Parent bin: Protein translocation > endoplasmic reticulum > co-translational insertion system > SRP (signal recognition particle) complex

Genes assigned to this bin (1):
- PRCOL_00002130
